EMBL GEMs Methylocystis rosea SV97: Histidine metabolism
Organism: Methylocystis rosea SV97
11 reactions and 12 genes.
The model file names no subsystems; reactions are grouped by the subsystem or pathway that their identifiers have in BiGG, VMH, KEGG or MetaCyc, so a group may be only a fragment of its pathway.

1. N-Formyl-L-glutamate amidohydrolase, EC 3.5.1.68
   H2O + N-Formyl-L-glutamate → Formate + L-Glutamate + 2 H+  (cytosol)
   Genes: WP_018408623.1

2. Histidinol-phosphate transaminase, EC 2.6.1.9
   L-Glutamate + 3-(Imidazol-4-yl)-2-oxopropyl phosphate → 2-Oxoglutarate + L-Histidinol phosphate  (cytosol)
   Genes: WP_026223049.1

3. Histidinol-phosphatase, EC 3.1.3.15
   H2O + L-Histidinol phosphate → L-Histidinol + Phosphate  (cytosol)
   Genes: WP_026223014.1

4. Histidinol dehydrogenase, EC 1.1.1.23
   H2O + L-Histidinol + 2 NAD+ → 3 H+ + L-Histidine + 2 NADH  (cytosol)
   Genes: WP_018408732.1

5. Phosphoribosylpyrophosphate synthetase, EC 2.7.6.1
   ATP + Alpha-D-Ribose 5-phosphate ⇌ AMP + H+ + 5-Phospho-alpha-D-ribose 1-diphosphate  (cytosol)
   Genes: WP_026222902.1

6. ATP phosphoribosyltransferase, EC 2.4.2.17
   ATP + 5-Phospho-alpha-D-ribose 1-diphosphate → Diphosphate + 1-(5-Phosphoribosyl)-ATP  (cytosol)
   Genes: WP_018408894.1

7. Phosphoribosyl-ATP pyrophosphatase, EC 3.6.1.31
   H2O + 1-(5-Phosphoribosyl)-ATP → H+ + Diphosphate + 1-(5-Phosphoribosyl)-AMP  (cytosol)
   Genes: WP_018409000.1

8. Phosphoribosyl-AMP cyclohydrolase, EC 3.5.4.19
   H2O + 1-(5-Phosphoribosyl)-AMP → 1-(5-Phosphoribosyl)-5-[(5-phosphoribosylamino)methylideneamino]imidazole-4-carboxamide  (cytosol)
   Genes: WP_018407866.1

9. 1-(5-phosphoribosyl)-5-[(5-phosphoribosylamino)methylideneamino)imidazole-4-carboxamide isomerase, EC 5.3.1.16
   1-(5-Phosphoribosyl)-5-[(5-phosphoribosylamino)methylideneamino]imidazole-4-carboxamide ⇌ 5-[(5-phospho-1-deoxyribulos-1-ylamino)methylideneamino]-1-(5-phosphoribosyl)imidazole-4-carboxamide  (cytosol)
   Genes: WP_018406103.1

10. Imidazole-glycerol-3-phosphate synthase, EC 4.1.3.-
   L-Glutamine + 5-[(5-phospho-1-deoxyribulos-1-ylamino)methylideneamino]-1-(5-phosphoribosyl)imidazole-4-carboxamide → 5-Amino-1-(5-Phospho-D-ribosyl)imidazole-4-carboxamide + D-erythro-1-(Imidazol-4-yl)glycerol 3-phosphate + L-Glutamate + H+  (cytosol)
   Genes: WP_018409002.1 and WP_018409004.1

11. Imidazoleglycerol-phosphate dehydratase, EC 4.2.1.19
   D-erythro-1-(Imidazol-4-yl)glycerol 3-phosphate → H2O + 3-(Imidazol-4-yl)-2-oxopropyl phosphate  (cytosol)
   Genes: WP_018409006.1